Menaquinone biosynthesis in Rothia koreensis

Class: Quinol/quinone metabolism. Proteins placed by automatic annotation (unreviewed entries).

Sub-pathway: menaquinol from 1,4-dihydroxy-2-naphthoate
Step 1 of 2: 1,4-dihydroxy-2-naphthoate polyprenyltransferase (EC 2.5.1.74). Genes: menA (GMA10_00340, A0A7K1LET5)
  an all-trans-polyprenyl diphosphate + 1,4-dihydroxy-2-naphthoate + H(+) = a 2-demethylmenaquinol + CO2 + diphosphate [RHEA:26478]
Step 2 of 2: demethylmenaquinone methyltransferase (EC 2.1.1.163). Genes: menG (GMA10_00450, A0A7K1LF54)
  a 2-demethylmenaquinol + S-adenosyl-L-methionine = a menaquinol + S-adenosyl-L-homocysteine + H(+) [RHEA:42640]

Not placed at a step:
Member: o-succinylbenzoate synthase (EC 4.2.1.113). Genes: menC (GMA10_00380, A0A7K1LEU2)
  (1R,6R)-6-hydroxy-2-succinyl-cyclohexa-2,4-diene-1-carboxylate = 2-succinylbenzoate + H2O [RHEA:10196]
Member: 2-succinyl-5-enolpyruvyl-6-hydroxy-3-cyclohexene-1-carboxylic-acid synthase (EC 2.2.1.9). Genes: menD (GMA10_00425, A0A7K1LF15)
  isochorismate + 2-oxoglutarate + H(+) = 5-enolpyruvoyl-6-hydroxy-2-succinyl-cyclohex-3-ene-1-carboxylate + CO2 [RHEA:25593]
Member: 1,4-dihydroxy-2-naphthoyl-CoA synthase (EC 4.1.3.36). Genes: menB (GMA10_00350, A0A7K1LF29)
  2-succinylbenzoyl-CoA + H(+) = 1,4-dihydroxy-2-naphthoyl-CoA + H2O [RHEA:26562]
